A KEGG organism pathway
Organism: Corynebacterium wankanglinii (Prokaryotes > Bacteria > Actinomycetota > Corynebacterium)
Derived from the reference map by orthology, which does not show that the pathway is active here.

Reaction sequence 1:
1. Chorismate => Anthranilate. Chorismate + Ammonia <=> Anthranilate + Pyruvate + H2O (R00985, EC 4.1.3.27). Catalysed by anthranilate synthase component I: IA203_00500; anthranilate synthase component II: IA203_00505. Alternatively: Chorismate + L-Glutamine <=> Anthranilate + Pyruvate + L-Glutamate (R00986, EC 4.1.3.27). Catalysed by anthranilate synthase component I: IA203_00500; anthranilate synthase component II: IA203_00505.
2. Anthranilate <=> N-(5-Phospho-D-ribosyl)anthranilate. N-(5-Phospho-D-ribosyl)anthranilate + Diphosphate <=> Anthranilate + 5-Phospho-alpha-D-ribose 1-diphosphate (R01073, EC 2.4.2.18). Catalysed by anthranilate phosphoribosyltransferase: trpD (IA203_00510).
3. N-(5-Phospho-D-ribosyl)anthranilate <=> 1-(2-Carboxyphenylamino)-1-deoxy-D-ribulose 5-phosphate (R03509, EC 5.3.1.24). Catalysed by indole-3-glycerol phosphate synthase / phosphoribosylanthranilate isomerase: trpCF (IA203_00515).
4. 1-(2-Carboxyphenylamino)-1-deoxy-D-ribulose 5-phosphate <=> Indoleglycerol phosphate. 1-(2-Carboxyphenylamino)-1-deoxy-D-ribulose 5-phosphate <=> Indoleglycerol phosphate + CO2 + H2O (R03508, EC 4.1.1.48). Catalysed by indole-3-glycerol phosphate synthase: IA203_07995; indole-3-glycerol phosphate synthase / phosphoribosylanthranilate isomerase: trpCF.
5. Indoleglycerol phosphate <=> L-Tryptophan. L-Serine + Indoleglycerol phosphate <=> L-Tryptophan + D-Glyceraldehyde 3-phosphate + H2O (R02722, EC 4.2.1.20). Catalysed by tryptophan synthase alpha chain: trpA (IA203_00525); tryptophan synthase beta chain: trpB (IA203_00520).

Reaction sequence 2 (genes listed for only part of it):
1. Phosphoenolpyruvate + D-Erythrose 4-phosphate => 2-Dehydro-3-deoxy-D-arabino-heptonate 7-phosphate. Phosphoenolpyruvate + D-Erythrose 4-phosphate + H2O <=> 2-Dehydro-3-deoxy-D-arabino-heptonate 7-phosphate + Orthophosphate (R01826, EC 2.5.1.54). Catalysed by 3-deoxy-7-phosphoheptulonate synthase: IA203_08290.
2. 2-Dehydro-3-deoxy-D-arabino-heptonate 7-phosphate => 3-Dehydroquinate. 2-Dehydro-3-deoxy-D-arabino-heptonate 7-phosphate <=> 3-Dehydroquinate + Orthophosphate (R03083, EC 4.2.3.4). Catalysed by 3-dehydroquinate synthase: IA203_07020.
3. 3-Dehydroquinate <=> 3-Dehydroshikimate. 3-Dehydroquinate <=> 3-Dehydroshikimate + H2O (R03084, EC 4.2.1.10). Catalysed by 3-dehydroquinate dehydratase II: aroQ (IA203_07015).
4. 3-Dehydroshikimate <=> Shikimate. Reaction R02413. No gene is listed for this step.
5. Shikimate => Shikimate 3-phosphate. ATP + Shikimate <=> ADP + Shikimate 3-phosphate (R02412, EC 2.7.1.71). Catalysed by shikimate kinase: IA203_07025.
6. Shikimate 3-phosphate <=> 5-O-(1-Carboxyvinyl)-3-phosphoshikimate. Phosphoenolpyruvate + Shikimate 3-phosphate <=> Orthophosphate + 5-O-(1-Carboxyvinyl)-3-phosphoshikimate (R03460, EC 2.5.1.19). Catalysed by 3-phosphoshikimate 1-carboxyvinyltransferase: aroA (IA203_03210).
7. 5-O-(1-Carboxyvinyl)-3-phosphoshikimate => Chorismate. 5-O-(1-Carboxyvinyl)-3-phosphoshikimate <=> Chorismate + Orthophosphate (R01714, EC 4.2.3.5). Catalysed by chorismate synthase: aroC (IA203_07030).

Further reactions:
* Chorismate <=> Prephenate (R01715, EC 5.4.99.5). Catalysed by chorismate mutase: IA203_03885.
* Phenylpyruvate <=> L-Phenylalanine. L-Phenylalanine + 2-Oxoglutarate <=> Phenylpyruvate + L-Glutamate (R00694, EC 2.6.1.9). Catalysed by histidinol-phosphate aminotransferase: hisC (IA203_04335).
* 3-(4-Hydroxyphenyl)pyruvate <=> L-Tyrosine. L-Tyrosine + 2-Oxoglutarate <=> 3-(4-Hydroxyphenyl)pyruvate + L-Glutamate (R00734, EC 2.6.1.9). Catalysed by histidinol-phosphate aminotransferase: hisC.
* Indoleglycerol phosphate <=> Indole. Indoleglycerol phosphate <=> Indole + D-Glyceraldehyde 3-phosphate (R02340, EC 4.2.1.20). Catalysed by tryptophan synthase alpha chain: trpA; tryptophan synthase beta chain: trpB.
* Indole => L-Tryptophan. L-Serine + Indole <=> L-Tryptophan + H2O (R00674, EC 4.2.1.20). Catalysed by tryptophan synthase alpha chain: trpA; tryptophan synthase beta chain: trpB.

This pathway is Phenylalanine, tyrosine and tryptophan biosynthesis - Corynebacterium wankanglinii.
KEGG pathway cwk00400
Class: Metabolism > Amino acid metabolism

Modules complete in this genome:
* Tryptophan biosynthesis, chorismate => tryptophan (M00023)
